Lipoprotein biosynthesis (N-acyl transfer) in Sphingobium jiangsuense

Class: Protein modification. Proteins placed by automatic annotation (unreviewed entries).

Member: apolipoprotein N-acyltransferase (EC 2.3.1.269). Genes: lnt (GGR43_001166, A0A7W6FP26)
  N-terminal S-1,2-diacyl-sn-glyceryl-L-cysteinyl-[lipoprotein] + a glycerophospholipid = N-acyl-S-1,2-diacyl-sn-glyceryl-L-cysteinyl-[lipoprotein] + a 2-acyl-sn-glycero-3-phospholipid + H(+) [RHEA:48228]
